Isoleucine, leucine, valine biosynthesis in Desulfotalea psychrophila LSv54

Genome GCF_000025945.1 (Thermodesulfobacteriota); 9 of 11 orthologous groups present.

- IlvA, Threonine deaminase (COG1171; EC 4.3.1.19): DP_RS04480 (WP_011188132.1, 501 aa), DP_RS07060 (WP_011188629.1, 403 aa)
- IlvB, Acetolactate synthase large subunit (COG0028; EC 2.2.1.6): DP_RS04400 (WP_011188115.1, 598 aa), DP_RS14050 (WP_041278049.1, 567 aa)
- IlvH, Acetolactate synthase small subunit (COG0440; EC 2.2.1.6): DP_RS14055 (WP_041278050.1, 161 aa)
- LeuA, Isopropylmalate synthase (COG0119; EC 2.3.3.13): DP_RS03295 (WP_228130163.1, 527 aa), DP_RS14045 (WP_041278048.1, 559 aa)
- LeuC, 3-isopropylmalate dehydratase large subunit (COG0065; EC 4.2.1.33): DP_RS10015 (WP_011189198.1, 427 aa)
- LeuD, 3-isopropylmalate dehydratase small subunit (COG0066; EC 4.2.1.33): DP_RS10020 (WP_011189199.1, 175 aa)
- IlvE, Branched-chain amino acid aminotransferase (COG0115; EC 2.6.1.42): DP_RS00415 (WP_041277432.1, 278 aa), DP_RS00965 (WP_011187437.1, 360 aa), DP_RS04415 (WP_011188118.1, 200 aa)
- AspB, Alanine aminotransferase (COG0436; EC 2.6.1.2): DP_RS07370 (WP_041277754.1, 434 aa), DP_RS14870 (WP_011190179.1, 395 aa)
- TyrB, Aromatic amino acid transferase (COG1448; EC 2.6.1.57): DP_RS03070 (WP_011187862.1, 398 aa)
Not found in this genome: IlvC (COG0059), IlvD (COG0129)
